Cell cycle organisation > organelle division > plastid division > dynamin-like protein (ARC5)
Davidia involucrata, MapMan bin assignment (PLAZA 5.0)

Identifier: 13.6.1.3
Parent bin: Cell cycle organisation > organelle division > plastid division

Genes assigned to this bin (2):
- Dinv19325
- Dinv24223
